L-lysine biosynthesis via DAP pathway in Roseivivax marinus

Class: Amino-acid biosynthesis. Proteins placed by automatic annotation (unreviewed entries).

Sub-pathway: (S)-tetrahydrodipicolinate from L-aspartate
Step 1 of 4: aspartate kinase (EC 2.7.2.4). Genes: ATO8_18814 (W4HGI0)
  L-aspartate + ATP = 4-phospho-L-aspartate + ADP [RHEA:23776]
Step 2 of 4: aspartate-semialdehyde dehydrogenase (EC 1.2.1.11). Genes: asd (ATO8_10548, W4HJS2)
  L-aspartate 4-semialdehyde + phosphate + NADP(+) = 4-phospho-L-aspartate + NADPH + H(+) [RHEA:24284]
Step 3 of 4: 4-hydroxy-tetrahydrodipicolinate synthase (EC 4.3.3.7). Genes: dapA (ATO8_13382, W4HJC6)
  L-aspartate 4-semialdehyde + pyruvate = (2S,4S)-4-hydroxy-2,3,4,5-tetrahydrodipicolinate + H2O + H(+) [RHEA:34171]
Step 4 of 4: 4-hydroxy-tetrahydrodipicolinate reductase (EC 1.17.1.8). Genes: dapB (ATO8_20654, W4HDB0)
  (S)-2,3,4,5-tetrahydrodipicolinate + NAD(+) + H2O = (2S,4S)-4-hydroxy-2,3,4,5-tetrahydrodipicolinate + NADH + H(+) [RHEA:35323]
  (S)-2,3,4,5-tetrahydrodipicolinate + NADP(+) + H2O = (2S,4S)-4-hydroxy-2,3,4,5-tetrahydrodipicolinate + NADPH + H(+) [RHEA:35331]

Sub-pathway: LL-2,6-diaminopimelate from (S)-tetrahydrodipicolinate (succinylase route)
Step 1 of 3: 2,3,4,5-tetrahydropyridine-2,6-dicarboxylate N-succinyltransferase (EC 2.3.1.117). Genes: dapD (ATO8_10533, W4HJS8)
  (S)-2,3,4,5-tetrahydrodipicolinate + succinyl-CoA + H2O = (S)-2-succinylamino-6-oxoheptanedioate + CoA [RHEA:17325]

Sub-pathway: DL-2,6-diaminopimelate from LL-2,6-diaminopimelate
Step 1 of 1: diaminopimelate epimerase (EC 5.1.1.7). Genes: dapF (ATO8_14432, W4HIB3)
  (2S,6S)-2,6-diaminopimelate = meso-2,6-diaminopimelate [RHEA:15393]

Sub-pathway: L-lysine from DL-2,6-diaminopimelate
Step 1 of 1: diaminopimelate decarboxylase (EC 4.1.1.20). Genes: lysA (ATO8_13867, W4HHF8)
  meso-2,6-diaminopimelate + H(+) = L-lysine + CO2 [RHEA:15101]
